Lipoprotein biosynthesis (signal peptide cleavage) in Macrococcoides canis

Class: Protein modification. Proteins placed by automatic annotation (unreviewed entries).

Other members. Genes: lspA (MCCS_09950, A0A1W7AAI4)
